One subsystem of EMBL GEMs Methylobacterium nodulans ORS 2060, a genome-scale metabolic model of Methylobacterium nodulans ORS 2060: 7 reactions and 5 genes.
The model file names no subsystems; reactions are grouped by the subsystem or pathway that their identifiers have in BiGG, VMH, KEGG or MetaCyc, so a group may be only a fragment of its pathway.

1. Acyl Carrier Protein Synthase, EC 3.6.1.-
   CoA + H2O => 2 H+ + Pantetheine 4'-phosphate + Adenosine 3',5'-bisphosphate  (cytosol)
   Genes: WP_015931638.1

2. Hydroxymethylpyrimidine kinase (CTP)
   4-Amino-5-hydroxymethyl-2-methylpyrimidine + CTP => 4-Amino-2-methyl-5-phosphomethylpyrimidine + CDP + H+  (cytosol)
   Genes: WP_043749290.1

3. Hydroxymethylpyrimidine kinase (UTP)
   4-Amino-5-hydroxymethyl-2-methylpyrimidine + UTP => 4-Amino-2-methyl-5-phosphomethylpyrimidine + H+ + UDP  (cytosol)
   Genes: WP_043749290.1

4. Hydroxymethylpyrimidine kinase (GTP)
   4-Amino-5-hydroxymethyl-2-methylpyrimidine + GTP => 4-Amino-2-methyl-5-phosphomethylpyrimidine + GDP + H+  (cytosol)
   Genes: WP_043749290.1

5. Phosphopantothenate-cysteine ligase, EC 6.3.2.5
   D-4'-Phosphopantothenate + CTP + L-Cysteine => N-((R)-4-Phosphopantothenoyl)-L-cysteine + CDP + H+ + Phosphate  (cytosol)
   Genes: WP_015933362.1

6. Oxygen Independent coproporphyrinogen-III oxidase
   2 S-Adenosyl-L-methionine + Coproporphyrinogen III + 2 NADPH + 2 Ferredoxin (oxidized form 4:2) => 2 CO2 + 2 5'-Deoxyadenosine + 2 H+ + 2 L-Methionine + 2 NADP+ + Protoporphyrinogen IX + 2 Ferredoxin (reduced form 4:2)  (cytosol)
   Genes: WP_012634317.1

7. 2C-methyl-D-erythritol 2,4 cyclodiphosphate dehydratase
   2-C-methyl-D-erythritol 2,4-cyclodiphosphate + H+ + Ferredoxin (reduced form 4:2) => 1-hydroxy-2-methyl-2-(E)-butenyl 4-diphosphate + H2O + Ferredoxin (oxidized form 4:2)  (cytosol)
   Genes: WP_015931810.1

Subsystem: Vitamins and Cofactor Biosynthesis